Glycosylphosphatidylinositol-anchor biosynthesis in Fusarium tricinctum

Class: Glycolipid biosynthesis. Proteins placed by automatic annotation (unreviewed entries).

Other members. Genes: BKA59DRAFT_502940 (A0A8K0RRF9), BKA59DRAFT_483645 (A0A8K0RRL3), BKA59DRAFT_479773 (A0A8K0RUC5), BKA59DRAFT_457032 (A0A8K0RXM4), BKA59DRAFT_472229 (A0A8K0S1V5), BKA59DRAFT_430425 (A0A8K0S643), BKA59DRAFT_552258 (A0A8K0S6V8), BKA59DRAFT_498426 (A0A8K0SBF4), BKA59DRAFT_504968 (A0A8K0SC48), BKA59DRAFT_285442 (A0A8K0W7D8), BKA59DRAFT_424579 (A0A8K0W9D2), BKA59DRAFT_467553 (A0A8K0WFK9), BKA59DRAFT_76295 (A0A8K0WG97), BKA59DRAFT_35763 (A0A8K0WI73), BKA59DRAFT_50270 (A0A8K0WIU4), BKA59DRAFT_60348 (A0A8K0WJN5)
